Pyrimidine biosynthesis in Sandaracinus amylolyticus DSM 53668

Genome GCF_000737325.1 (Myxococcota); 9 of 10 orthologous groups present.

- PyrB, Asparta (COG0540; Hte carbamoyltransferase, catalytic subunit): DB32_RS21840 (WP_053234588.1, 316 aa)
- AllB, Dihydroorotase (COG0044; EC 3.5.2.3): DB32_RS16945 (WP_275935478.1, 426 aa), DB32_RS32115 (WP_053236464.1, 444 aa)
- PyrD, Dihydroorotate dehydrogenase (COG0167; EC 1.3.5.2): DB32_RS05115 (WP_053231298.1, 373 aa)
- PyrE, Orotate phosphoribosyltransferase (COG0461; EC 2.4.2.10): DB32_RS25735 (WP_240481254.1, 198 aa)
- PyrF, Orotidine-5'-phosphate decarboxylase (COG0284; EC 4.1.1.23): DB32_RS20740 (WP_240481230.1, 235 aa)
- Adk, Adenylate kinase (COG0563; EC 2.7.4.3): DB32_RS38110 (WP_053237571.1, 215 aa), DB32_RS43620 (WP_053238588.1, 178 aa)
- PyrH, Uridylate kinase (COG0528; EC 2.7.4.22): DB32_RS16060 (WP_053233343.1, 244 aa)
- Ndk, Nucleoside diphosphate kinase (COG0105; EC 2.7.4.6): DB32_RS18010 (WP_053233697.1, 138 aa)
- PyrG, CTP synthase (UTP-ammonia lyase) (COG0504; EC 6.3.4.2): DB32_RS14170 (WP_053232989.1, 557 aa)
Not found in this genome: PyrC (COG0418)
